Redox homeostasis > thiol-based redox regulation > peroxiredoxin activities
Capsicum annuum, MapMan bin assignment (PLAZA 5.0)

Identifier: 10.4.2
Parent bin: Redox homeostasis > thiol-based redox regulation
Child terms with annotated genes: Redox homeostasis > thiol-based redox regulation > peroxiredoxin activities > typical 2-Cys peroxiredoxin (2-CysPrx) (2); Redox homeostasis > thiol-based redox regulation > peroxiredoxin activities > atypical 2-Cys peroxiredoxin (PrxQ) (1); Redox homeostasis > thiol-based redox regulation > peroxiredoxin activities > 1-Cys peroxiredoxin (1-CysPrx) (1); Redox homeostasis > thiol-based redox regulation > peroxiredoxin activities > type-2 peroxiredoxin (PrxII) (4)

Redox homeostasis > thiol-based redox regulation > peroxiredoxin activities > typical 2-Cys peroxiredoxin (2-CysPrx) (2):
CAN.G1245.19, CAN.G574.32

Redox homeostasis > thiol-based redox regulation > peroxiredoxin activities > atypical 2-Cys peroxiredoxin (PrxQ) (1):
CAN.G210.7

Redox homeostasis > thiol-based redox regulation > peroxiredoxin activities > 1-Cys peroxiredoxin (1-CysPrx) (1):
CAN.G546.41

Redox homeostasis > thiol-based redox regulation > peroxiredoxin activities > type-2 peroxiredoxin (PrxII) (4):
CAN.G1138.8, CAN.G100.70, CAN.G143.22, CAN.G69.21
